AGORA2 Pantoea agglomerans 4: Respiration
Organism: Pantoea agglomerans 4
20 reactions and 8 genes.
Reactions are grouped by the subsystem they have in other AGORA2 strains.

- ADP [cytoplasm] + 4 H+ [periplasm] + phosphate [cytoplasm] -> ATP [cytoplasm] + H2O [cytoplasm] + 3 H+ [cytoplasm]. ATP synthase (four protons for one ATP), periplasmatic, no gene assigned.
- 2 H+ [cytoplasm] + 0.5 O2 [cytoplasm] + Ubiquinol-8 [cytoplasm] -> H2O [cytoplasm] + 2 H+ [periplasm] + Ubiquinone-8 [cytoplasm]. cytochrome oxidase bd (ubiquinol-8: 2 protons), periplasmatic, no gene assigned.
- Formate [cytoplasm] + 3 H+ [cytoplasm] + Ubiquinone-8 [cytoplasm] -> CO2 [cytoplasm] + 2 H+ [periplasm] + Ubiquinol-8 [cytoplasm]. formate dehydrogenase (quinone-8: 2 protons), periplasmatic, no gene assigned.
- Reduced FMN + Isethionic acid + O2 -> FMN + glycolaldehyde + H2O + H+ + Sulfite in the cytoplasm. FMNH2-dependent monooxygenase (EC 1.14.14.5), encoded by Pantoea_agglomerans_4__.RAST.CDS.1408 or Pantoea_agglomerans_4__.RAST.CDS.4364.
- Reduced FMN + methanesulfonate + O2 -> formaldehyde + FMN + H2O + H+ + Sulfite in the cytoplasm. FMNH2-dependent monooxygenase (methanesulfonate) (EC 1.14.14.34, 1.14.14.5, 1.14.14.), encoded by Pantoea_agglomerans_4__.RAST.CDS.1408 or Pantoea_agglomerans_4__.RAST.CDS.4364.
- ethanesulfonate + Reduced FMN + O2 -> Acetaldehyde + FMN + H2O + H+ + Sulfite in the cytoplasm. FMNH2-dependent monooxygenase (ethanesulfonate), encoded by Pantoea_agglomerans_4__.RAST.CDS.1408 or Pantoea_agglomerans_4__.RAST.CDS.4364.
- butanesulfonate + Reduced FMN + O2 -> Butanal + FMN + H2O + H+ + Sulfite in the cytoplasm. FMNH2-dependent monooxygenase (butanesulfonate) (EC 1.14.14.5), encoded by Pantoea_agglomerans_4__.RAST.CDS.1408 or Pantoea_agglomerans_4__.RAST.CDS.4364.
- Reduced FMN + hexanesulfonate + O2 -> FMN + H2O + H+ + hexanal + Sulfite in the cytoplasm. FMN-dependent monooxygenase (hexanesulfonate), encoded by Pantoea_agglomerans_4__.RAST.CDS.4364 or Pantoea_agglomerans_4__.RAST.CDS.1408.
- Reduced FMN + O2 + sulfoacetate -> FMN + glyoxylate + H2O + H+ + Sulfite in the cytoplasm. FMNH2-dependent monooxygenase (sulfoacetate), encoded by Pantoea_agglomerans_4__.RAST.CDS.4364 or Pantoea_agglomerans_4__.RAST.CDS.1408.
- Reduced ferredoxin + NADP+ <-> Oxidized ferredoxin + H+ + NADPH in the cytoplasm. ferredoxin oxidoreductase (EC 1.18.1.2), encoded by Pantoea_agglomerans_4__.RAST.CDS.32.
- Hydrogen [cytoplasm] + 2 H+ [cytoplasm] + Ubiquinone-8 [cytoplasm] -> 2 H+ [periplasm] + Ubiquinol-8 [cytoplasm]. hydrogenase (ubiquinone-8: 2 protons), periplasmatic, no gene assigned.
- H+ + NADH + Ubiquinone-8 -> NAD+ + Ubiquinol-8 in the cytoplasm. NADH dehydrogenase (ubiquinone-8 ) (EC 1.6.5.3), encoded by Pantoea_agglomerans_4__.RAST.CDS.1563.
- 4.5 H+ [cytoplasm] + NADH [cytoplasm] + Ubiquinone-8 [cytoplasm] -> 3.5 H+ [periplasm] + NAD+ [cytoplasm] + Ubiquinol-8 [cytoplasm]. NADH dehydrogenase (ubiquinone-8 & 3.5 protons), periplasmatic, no gene assigned.
- 2-Demethylmenaquinone 8 + H+ + NADH -> 2-Demethylmenaquinol 8 + NAD+ in the cytoplasm. NADH dehydrogenase (demethylmenaquinone-8 & 0 protons) (EC 1.6.5.3), encoded by Pantoea_agglomerans_4__.RAST.CDS.1563.
- 2 H+ [cytoplasm] + Nitrate [cytoplasm] + Ubiquinol-8 [cytoplasm] -> H2O [cytoplasm] + 2 H+ [periplasm] + Nitrite [cytoplasm] + Ubiquinone-8 [cytoplasm]. Nitrate reductase (Ubiquinol-8), periplasmatic, no gene assigned.
- 5 H+ + 3 NADH + Nitrite -> 2 H2O + 3 NAD+ + Ammonium in the cytoplasm. nitrite Reductase (NADH) (EC 1.7.1.15), encoded by Pantoea_agglomerans_4__.RAST.CDS.1705 and (Pantoea_agglomerans_4__.RAST.CDS.1704 or Pantoea_agglomerans_4__.RAST.CDS.3520) and Pantoea_agglomerans_4__.RAST.CDS.3521.
- 5 H+ + 3 NADPH + Nitrite -> 2 H2O + 3 NADP+ + Ammonium in the cytoplasm. Nitrite reductase (NADP) (EC 1.7.1.4), encoded by Pantoea_agglomerans_4__.RAST.CDS.1704 or Pantoea_agglomerans_4__.RAST.CDS.3520 or Pantoea_agglomerans_4__.RAST.CDS.3521.
- 2 H+ [cytoplasm] + Menaquinol 8 [cytoplasm] + 0.5 O2 [cytoplasm] -> H2O [cytoplasm] + 2 H+ [periplasm] + Menaquinone 8 [cytoplasm]. cytochrome oxidase bd (menaquinol-8: 2 protons), periplasmatic, no gene assigned.
- H+ + Menaquinone 8 + NADH -> Menaquinol 8 + NAD+ in the cytoplasm. NADH dehydrogenase (menaquinone-8 & 0 protons) (EC 1.6.5.3), encoded by Pantoea_agglomerans_4__.RAST.CDS.1563.
- 2 H+ [cytoplasm] + Menaquinol 8 [cytoplasm] + Nitrate [cytoplasm] -> H2O [cytoplasm] + 2 H+ [periplasm] + Menaquinone 8 [cytoplasm] + Nitrite [cytoplasm]. Nitrate reductase (Menaquinol-8), periplasmatic, no gene assigned.